Propanoate metabolism in Friedmanniella luteola DSM 21741
Subsystem of EMBL GEMs Friedmanniella luteola DSM 21741, a genome-scale metabolic model of Friedmanniella luteola DSM 21741. It holds 3 reactions and 6 genes.
The model file names no subsystems; reactions are grouped by the subsystem or pathway that their identifiers have in BiGG, VMH, KEGG or MetaCyc, so a group may be only a fragment of its pathway.

1. Acetyl-CoA synthase (propionate), EC 6.2.1.17
   ATP + CoA + Propionate (n-C3:0) -> AMP + Propanoyl-CoA + Diphosphate  (cytosol)
   Genes: WP_091409054.1 or WP_091409107.1 or WP_091417015.1

2. Propionyl-CoA carboxylase, EC 6.4.1.3
   ATP + Bicarbonate + Propanoyl-CoA -> ADP + H+ + (S)-Methylmalonyl-CoA + Phosphate  (cytosol)
   Genes: WP_091415149.1 and WP_091417690.1

3. (S)-Methylmalonate semialdehyde:NAD+ oxidoreductase (CoA-propanoylating), EC 1.2.1.27
   CoA + NAD+ + (S)-Methylmalonate semialdehyde -> CO2 + NADH + Propanoyl-CoA  (cytosol)
   Genes: WP_091414151.1

Genes: WP_091409054.1, WP_091409107.1, WP_091417015.1, WP_091414151.1, WP_091415149.1, WP_091417690.1